Organism: Parvimonas micra KCOM 1535 ChDC B708, genome GCF_000800295.1 (Tissierellia); 7 of 16 orthologous groups of one pathway present.

- RpoA, DNA-directed RNA polymerase, alpha subunit/40 kD subunit (COG0202): NW74_RS03030 (WP_004833588.1, 313 aa)
- RpoB, DNA-directed RNA polymerase, beta subunit/140 kD subunit (COG0085): NW74_RS06450 (WP_004832842.1, 1252 aa)
- RpoC, DNA-directed RNA polymerase, beta' subunit/160 kD subunit (COG0086): NW74_RS06445 (WP_040596989.1, 1207 aa)
- RpoD, DNA-directed RNA polymerase, sigma subunit (sigma70/sigma32) (COG0568): NW74_RS03700 (WP_004833406.1, 382 aa)
- RpoE, DNA-directed RNA polymerase specialized sigma subunit, sigma24 family (COG1595): NW74_RS07650 (WP_052400360.1, 184 aa), NW74_RS08095 (WP_227718484.1, 75 aa)
- RpoZ, DNA-directed RNA polymerase, subunit K/omega (COG1758): NW74_RS06115 (WP_004832943.1, 65 aa)
- FliA, DNA-directed RNA polymerase specialized sigma subunit (COG1191): NW74_RS00130 (WP_041953160.1, 254 aa)
Not found in this genome: RpoE (COG3343), RpoEps (COG5503), RpoF (COG1460), RpoN (COG1508), RPB5 (COG2012), RPB7 (COG1095), RPB9 (COG1594), RPB11 (COG1761), RPC10 (COG1996)

Pathway or system: RNA polymerase.
